# Phenylalanine, tyrosine and tryptophan biosynthesis - Slackia heliotrinireducens
KEGG pathway shi00400
Organism: Slackia heliotrinireducens (Prokaryotes > Bacteria > Actinomycetota > Slackia)
Genes are placed on KEGG's reference pathway by orthology. The organism may not use every step.
Class: Metabolism > Amino acid metabolism

Shikimate pathway, phosphoenolpyruvate + erythrose-4P => chorismate (module M00022, partly present):
1) Phosphoenolpyruvate + D-Erythrose 4-phosphate => 2-Dehydro-3-deoxy-D-arabino-heptonate 7-phosphate. Phosphoenolpyruvate + D-Erythrose 4-phosphate + H2O <=> 2-Dehydro-3-deoxy-D-arabino-heptonate 7-phosphate + Orthophosphate (R01826, EC 2.5.1.54). Catalysed by 3-deoxy-7-phosphoheptulonate synthase: Shel_10200.
2) 2-Dehydro-3-deoxy-D-arabino-heptonate 7-phosphate => 3-Dehydroquinate. 2-Dehydro-3-deoxy-D-arabino-heptonate 7-phosphate <=> 3-Dehydroquinate + Orthophosphate (R03083, EC 4.2.3.4). Catalysed by 3-dehydroquinate synthase: Shel_10210.
3) 3-Dehydroquinate <=> 3-Dehydroshikimate. 3-Dehydroquinate <=> 3-Dehydroshikimate + H2O (R03084, EC 4.2.1.10). Catalysed by 3-dehydroquinate dehydratase I: Shel_06550.
4) 3-Dehydroshikimate <=> Shikimate. Reaction R02413. No gene is listed for this step.
5) Shikimate => Shikimate 3-phosphate. ATP + Shikimate <=> ADP + Shikimate 3-phosphate (R02412, EC 2.7.1.71). Catalysed by shikimate kinase: Shel_06600, Shel_07850.
6) Shikimate 3-phosphate <=> 5-O-(1-Carboxyvinyl)-3-phosphoshikimate. Phosphoenolpyruvate + Shikimate 3-phosphate <=> Orthophosphate + 5-O-(1-Carboxyvinyl)-3-phosphoshikimate (R03460, EC 2.5.1.19). Catalysed by 3-phosphoshikimate 1-carboxyvinyltransferase: Shel_09650.
7) 5-O-(1-Carboxyvinyl)-3-phosphoshikimate => Chorismate. 5-O-(1-Carboxyvinyl)-3-phosphoshikimate <=> Chorismate + Orthophosphate (R01714, EC 4.2.3.5). Catalysed by chorismate synthase: Shel_07840, Shel_10150.

Tyrosine biosynthesis, chorismate => HPP => tyrosine (module M00025, partly present):
1) Chorismate <=> Prephenate (R01715, EC 5.4.99.5). Catalysed by chorismate mutase / prephenate dehydratase: Shel_10160.
2) Prephenate <=> 3-(4-Hydroxyphenyl)pyruvate. Prephenate + NAD+ <=> 3-(4-Hydroxyphenyl)pyruvate + CO2 + NADH + H+ (R01728, EC 1.3.1.12). Catalysed by prephenate dehydrogenase: Shel_10140.
3) 3-(4-Hydroxyphenyl)pyruvate <=> L-Tyrosine. L-Tyrosine + 2-Oxoglutarate <=> 3-(4-Hydroxyphenyl)pyruvate + L-Glutamate (R00734, EC 2.6.1.1, 2.6.1.9). Catalysed by histidinol-phosphate aminotransferase: Shel_05350, Shel_15270; aspartate aminotransferase: Shel_01850, Shel_27170.

Further reactions:
Indoleglycerol phosphate <=> L-Tryptophan. L-Serine + Indoleglycerol phosphate <=> L-Tryptophan + D-Glyceraldehyde 3-phosphate + H2O (R02722, EC 4.2.1.20). Catalysed by tryptophan synthase beta chain: Shel_00500.
Prephenate => Phenylpyruvate. Prephenate <=> Phenylpyruvate + H2O + CO2 (R01373, EC 4.2.1.51). Catalysed by chorismate mutase / prephenate dehydratase: Shel_10160.
Phenylpyruvate <=> L-Phenylalanine. L-Phenylalanine + 2-Oxoglutarate <=> Phenylpyruvate + L-Glutamate (R00694, EC 2.6.1.1, 2.6.1.9). Catalysed by histidinol-phosphate aminotransferase: Shel_05350, Shel_15270; aspartate aminotransferase: Shel_01850, Shel_27170.
L-Arogenate => L-Phenylalanine. L-Arogenate <=> L-Phenylalanine + H2O + CO2 (R00691, EC 4.2.1.51). Catalysed by chorismate mutase / prephenate dehydratase: Shel_10160.
Indoleglycerol phosphate <=> Indole. Indoleglycerol phosphate <=> Indole + D-Glyceraldehyde 3-phosphate (R02340, EC 4.2.1.20). Catalysed by tryptophan synthase beta chain: Shel_00500.
Indole => L-Tryptophan. L-Serine + Indole <=> L-Tryptophan + H2O (R00674, EC 4.2.1.20). Catalysed by tryptophan synthase beta chain: Shel_00500.
D-Fructose 1,6-bisphosphate => 6-Deoxy-5-ketofructose 1-phosphate. Methylglyoxal + D-Fructose 1,6-bisphosphate <=> D-Glyceraldehyde 3-phosphate + 6-Deoxy-5-ketofructose 1-phosphate (R10049, EC 2.2.1.11). Catalysed by fructose-bisphosphate aldolase / 6-deoxy-5-ketofructose 1-phosphate synthase: Shel_19790.
D-Fructose 1-phosphate => 6-Deoxy-5-ketofructose 1-phosphate. Methylglyoxal + D-Fructose 1-phosphate <=> D-Glyceraldehyde + 6-Deoxy-5-ketofructose 1-phosphate (R10050, EC 2.2.1.11). Catalysed by fructose-bisphosphate aldolase / 6-deoxy-5-ketofructose 1-phosphate synthase: Shel_19790.
